Taurine and hypotaurine metabolism - Secondary endosymbiont of Ctenarytaina eucalypti
KEGG pathway sect00430
Organism: Secondary endosymbiont of Ctenarytaina eucalypti (Prokaryotes > Bacteria > Enterobacteria > unclassified aphid symbionts)
Genes are placed on KEGG's reference pathway by orthology. The organism may not use every step.
Class: Metabolism > Metabolism of other amino acids

Phosphate acetyltransferase-acetate kinase pathway, acetyl-CoA => acetate (module M00579, complete in this genome)
Step 1: Acetyl-CoA <=> Acetyl phosphate. Acetyl-CoA + Orthophosphate <=> CoA + Acetyl phosphate (R00230, EC 2.3.1.8). Catalysed by phosphate acetyltransferase: A359_00750.
Step 2: Acetyl phosphate <=> Acetate. ATP + Acetate <=> ADP + Acetyl phosphate (R00315, EC 2.7.2.1). Catalysed by acetate kinase: A359_00760.

Modules complete in this genome
- Phosphate acetyltransferase-acetate kinase pathway, acetyl-CoA => acetate (M00579)
